IMP biosynthesis via salvage pathway in Amycolatopsis orientalis

Class: Purine metabolism. Proteins placed by automatic annotation (unreviewed entries).

Sub-pathway: IMP from hypoxanthine
Step 1 of 1: hypoxanthine phosphoribosyltransferase (EC 2.4.2.8). Genes: SD37_02890 (A0A193BR69)
  IMP + diphosphate = hypoxanthine + 5-phospho-alpha-D-ribose 1-diphosphate [RHEA:17973]
  GMP + diphosphate = guanine + 5-phospho-alpha-D-ribose 1-diphosphate [RHEA:25424]
